Arginine and proline metabolism - Halobacteroides halobius
KEGG pathway hhl00330
Organism: Halobacteroides halobius (Prokaryotes > Bacteria > Clostridia > Halobacteroides)
Genes are placed on KEGG's reference pathway by orthology. The organism may not use every step.
Only part of this genome's gene assignments is listed here.
Class: Metabolism > Amino acid metabolism

Proline biosynthesis, glutamate => proline (module M00015, complete in this genome)
1) L-Glutamate => L-Glutamyl 5-phosphate. ATP + L-Glutamate <=> ADP + L-Glutamyl 5-phosphate (R00239, EC 2.7.2.11). Catalysed by glutamate 5-kinase: Halha_1980.
2) L-Glutamyl 5-phosphate => L-Glutamate 5-semialdehyde. L-Glutamate 5-semialdehyde + Orthophosphate + NADP+ <=> L-Glutamyl 5-phosphate + NADPH + H+ (R03313, EC 1.2.1.41). Catalysed by glutamate-5-semialdehyde dehydrogenase: Halha_1979.
3) L-Glutamate 5-semialdehyde <=> (S)-1-Pyrroline-5-carboxylate. L-Glutamate 5-semialdehyde <=> (S)-1-Pyrroline-5-carboxylate + H2O (R03314). Non-enzymatic.
4) (S)-1-Pyrroline-5-carboxylate <=> L-Proline. L-Proline + NADP+ <=> (S)-1-Pyrroline-5-carboxylate + NADPH + H+ (R01251, EC 1.5.1.2). Catalysed by pyrroline-5-carboxylate reductase: Halha_0851.

Further reactions
- (S)-1-Pyrroline-5-carboxylate <=> L-Proline. L-Proline + NAD+ <=> (S)-1-Pyrroline-5-carboxylate + NADH + H+ (R01248, EC 1.5.1.2). Catalysed by pyrroline-5-carboxylate reductase: Halha_0851.
- L-Arginine => L-Ornithine. L-Arginine + H2O <=> L-Ornithine + Urea (R00551, EC 3.5.3.1). Catalysed by arginase: Halha_0225.
- Putrescine => 4-Aminobutyraldehyde. Putrescine + 2-Oxoglutarate <=> 4-Aminobutyraldehyde + L-Glutamate (R01155, EC 2.6.1.82). Catalysed by putrescine aminotransferase: Halha_1560.
- Creatinine <=> Creatine. Creatinine + H2O <=> Creatine (R01884, EC 3.5.2.10). Catalysed by creatinine amidohydrolase: Halha_0790.
- L-1-Pyrroline-3-hydroxy-5-carboxylate => Hydroxyproline. Hydroxyproline + NAD+ <=> L-1-Pyrroline-3-hydroxy-5-carboxylate + NADH + H+ (R03291, EC 1.5.1.2). Catalysed by pyrroline-5-carboxylate reductase: Halha_0851.
- L-1-Pyrroline-3-hydroxy-5-carboxylate => Hydroxyproline. Hydroxyproline + NADP+ <=> L-1-Pyrroline-3-hydroxy-5-carboxylate + NADPH + H+ (R03293, EC 1.5.1.2). Catalysed by pyrroline-5-carboxylate reductase: Halha_0851.
- L-erythro-4-Hydroxyglutamate => (4R)-4-Hydroxy-2-oxoglutarate. L-erythro-4-Hydroxyglutamate + 2-Oxoglutarate <=> (4R)-4-Hydroxy-2-oxoglutarate + L-Glutamate (R05052, EC 2.6.1.1). Catalysed by aspartate aminotransferase: Halha_0382.
- L-erythro-4-Hydroxyglutamate => (4R)-4-Hydroxy-2-oxoglutarate. D-Aspartate + (4R)-4-Hydroxy-2-oxoglutarate <=> Oxaloacetate + L-erythro-4-Hydroxyglutamate (R05053, EC 2.6.1.21). Catalysed by D-alanine transaminase: Halha_0362.

Modules complete in this genome
- Proline biosynthesis, glutamate => proline (M00015)
